Organism: Rattus norvegicus (translated from human by orthology)

Regulation collected from pathway and interaction resources:
1. Fos (Protein c-Fos) induces transcription of [this gene product] [DoRothEA-A, HTRI, HTRIdb, TRRUST, DoRothEA confidence A; PMID 9651321]
2. Jun (Transcription factor Jun) induces transcription of [this gene product] [DoRothEA-A, HTRI, HTRIdb, TRRUST, DoRothEA confidence A; PMID 9651321]
3. Jund (Transcription factor JunD) induces transcription of [this gene product] [DoRothEA-A, HTRI, HTRIdb, TRRUST, DoRothEA confidence A; PMID 9651321]
4. Tfap2c induces transcription of [this gene product] [DoRothEA-A, ExTRI, GEREDB, HTRI, HTRIdb, NTNU.Curated, RegNetwork, TRED, TRRUST, DoRothEA confidence A; PMID 11095974]
5. Binding partners, no direction known: [this gene product] [HINT, HPRD; PMID 11532941, 20860624]; Ctsb [HINT, HPRD, Lit-BM-17, SPIKE; PMID 10353845, 14503883, 20860624, 33961781, 9585570, 16189514]; Ctsh [BioGRID, HINT, HPRD, SPIKE; PMID 12581647, 33961781, 16189514]; Ctsl [BioGRID, HINT, HPRD, SPIKE; PMID 12921779, 33961781, 9585570, 16189514]; Ptn [HPRD, SPIKE; PMID 16169070, 16713569]

Target: Csta3
Identifier: A0A8I6GLK6